A KEGG organism pathway
Organism: Mycobacterium mantenii (Prokaryotes > Bacteria > Actinomycetota > Mycobacterium)
Projected from a reference pathway through KEGG orthologs, so not all of it need apply to this organism.

Reaction sequence 1 (genes listed for only part of it):
1. Phosphoenolpyruvate + D-Erythrose 4-phosphate => 2-Dehydro-3-deoxy-D-arabino-heptonate 7-phosphate. Phosphoenolpyruvate + D-Erythrose 4-phosphate + H2O <=> 2-Dehydro-3-deoxy-D-arabino-heptonate 7-phosphate + Orthophosphate (R01826, EC 2.5.1.54). Catalysed by 3-deoxy-7-phosphoheptulonate synthase: aroG (MMAN_17070), MMAN_20650.
2. 2-Dehydro-3-deoxy-D-arabino-heptonate 7-phosphate => 3-Dehydroquinate. 2-Dehydro-3-deoxy-D-arabino-heptonate 7-phosphate <=> 3-Dehydroquinate + Orthophosphate (R03083, EC 4.2.3.4). Catalysed by 3-dehydroquinate synthase: aroB (MMAN_05860).
3. 3-Dehydroquinate <=> 3-Dehydroshikimate. 3-Dehydroquinate <=> 3-Dehydroshikimate + H2O (R03084, EC 4.2.1.10). Catalysed by 3-dehydroquinate dehydratase II: aroQ (MMAN_05870).
4. 3-Dehydroshikimate <=> Shikimate. Reaction R02413. No gene is listed for this step.
5. Shikimate => Shikimate 3-phosphate. ATP + Shikimate <=> ADP + Shikimate 3-phosphate (R02412, EC 2.7.1.71). Catalysed by shikimate kinase: aroK_1 (MMAN_05850).
6. Shikimate 3-phosphate <=> 5-O-(1-Carboxyvinyl)-3-phosphoshikimate. Phosphoenolpyruvate + Shikimate 3-phosphate <=> Orthophosphate + 5-O-(1-Carboxyvinyl)-3-phosphoshikimate (R03460, EC 2.5.1.19). Catalysed by 3-phosphoshikimate 1-carboxyvinyltransferase: aroA (MMAN_28390).
7. 5-O-(1-Carboxyvinyl)-3-phosphoshikimate => Chorismate. 5-O-(1-Carboxyvinyl)-3-phosphoshikimate <=> Chorismate + Orthophosphate (R01714, EC 4.2.3.5). Catalysed by chorismate synthase: aroC (MMAN_05840).

Reaction sequence 2 (genes listed for only part of it):
1. Chorismate => Anthranilate. Chorismate + Ammonia <=> Anthranilate + Pyruvate + H2O (R00985, EC 4.1.3.27). Catalysed by anthranilate synthase component I: trpE (MMAN_08430). Alternatively: Chorismate + L-Glutamine <=> Anthranilate + Pyruvate + L-Glutamate (R00986, EC 4.1.3.27). Catalysed by anthranilate synthase component I: trpE.
2. Anthranilate <=> N-(5-Phospho-D-ribosyl)anthranilate. Reaction R01073. No gene is listed for this step.
3. N-(5-Phospho-D-ribosyl)anthranilate <=> 1-(2-Carboxyphenylamino)-1-deoxy-D-ribulose 5-phosphate (R03509, EC 5.3.1.24). Catalysed by phosphoribosyl isomerase A: priA_2 (MMAN_08370).
4. 1-(2-Carboxyphenylamino)-1-deoxy-D-ribulose 5-phosphate <=> Indoleglycerol phosphate. 1-(2-Carboxyphenylamino)-1-deoxy-D-ribulose 5-phosphate <=> Indoleglycerol phosphate + CO2 + H2O (R03508, EC 4.1.1.48). Catalysed by indole-3-glycerol phosphate synthase: trpC (MMAN_08450).
5. Indoleglycerol phosphate <=> L-Tryptophan. L-Serine + Indoleglycerol phosphate <=> L-Tryptophan + D-Glyceraldehyde 3-phosphate + H2O (R02722, EC 4.2.1.20). Catalysed by tryptophan synthase alpha chain: trpA (MMAN_08470); tryptophan synthase beta chain: trpB (MMAN_08460).

Reaction sequence 3:
1. Chorismate <=> Prephenate (R01715, EC 5.4.99.5). Catalysed by chorismate mutase: MMAN_12480, MMAN_52760.
2. Prephenate => Phenylpyruvate. Prephenate <=> Phenylpyruvate + H2O + CO2 (R01373, EC 4.2.1.51). Catalysed by prephenate dehydratase: pheA (MMAN_44430).
3. Phenylpyruvate <=> L-Phenylalanine. L-Phenylalanine + 2-Oxoglutarate <=> Phenylpyruvate + L-Glutamate (R00694, EC 2.6.1.9). Catalysed by histidinol-phosphate aminotransferase: hisC (MMAN_08340), MMAN_17820, MMAN_31250, pat (MMAN_45050).

Reaction sequence 4:
1. Chorismate <=> Prephenate. Reaction R01715 (MMAN_12480, MMAN_52760), as in step 1 of reaction sequence 3.
2. Prephenate <=> 3-(4-Hydroxyphenyl)pyruvate. Prephenate + NAD+ <=> 3-(4-Hydroxyphenyl)pyruvate + CO2 + NADH + H+ (R01728, EC 1.3.1.12). Catalysed by prephenate dehydrogenase: tyrA (MMAN_45340).
3. 3-(4-Hydroxyphenyl)pyruvate <=> L-Tyrosine. L-Tyrosine + 2-Oxoglutarate <=> 3-(4-Hydroxyphenyl)pyruvate + L-Glutamate (R00734, EC 2.6.1.9). Catalysed by histidinol-phosphate aminotransferase: hisC, MMAN_17820, MMAN_31250, pat.

Further reactions:
  L-Arogenate => L-Phenylalanine. L-Arogenate <=> L-Phenylalanine + H2O + CO2 (R00691, EC 4.2.1.51). Catalysed by prephenate dehydratase: pheA.
  Indoleglycerol phosphate <=> Indole. Indoleglycerol phosphate <=> Indole + D-Glyceraldehyde 3-phosphate (R02340, EC 4.2.1.20). Catalysed by tryptophan synthase alpha chain: trpA; tryptophan synthase beta chain: trpB.
  Indole => L-Tryptophan. L-Serine + Indole <=> L-Tryptophan + H2O (R00674, EC 4.2.1.20). Catalysed by tryptophan synthase alpha chain: trpA; tryptophan synthase beta chain: trpB.

This pathway is Phenylalanine, tyrosine and tryptophan biosynthesis - Mycobacterium mantenii.
KEGG pathway mman00400
Class: Metabolism > Amino acid metabolism
